# Nucleotide metabolism > deoxynucleotides > catabolism > dCMP deaminase

Organism: Manihot esculenta
Source: MapMan bin assignment (MapMan store resource 540)

Genes assigned to this bin (1):
- LOC110616921 (deoxycytidylate deaminase)

Identifier: 6.3.3.1
Parent bin: Nucleotide metabolism > deoxynucleotides > catabolism
